Pentose phosphate pathway in Mariprofundus ferrooxydans PV-1

Class: Carbohydrate degradation. Proteins placed by automatic annotation (unreviewed entries).

Sub-pathway: D-ribose 5-phosphate from D-ribulose 5-phosphate (non-oxidative stage)
Step 1 of 1: ribose-5-phosphate isomerase (EC 5.3.1.6). Genes: rpiA (SPV1_00882, Q0EXR2)
  aldehydo-D-ribose 5-phosphate = D-ribulose 5-phosphate [RHEA:14657]

Sub-pathway: D-glyceraldehyde 3-phosphate and beta-D-fructose 6-phosphate from D-ribose 5-phosphate and D-xylulose 5-phosphate (non-oxidative stage)
Step 2 of 3: transaldolase (EC 2.2.1.2). Genes: tal (SPV1_13067, Q0EXI6)
  D-sedoheptulose 7-phosphate + D-glyceraldehyde 3-phosphate = D-erythrose 4-phosphate + beta-D-fructose 6-phosphate [RHEA:17053]

Sub-pathway: D-ribulose 5-phosphate from D-glucose 6-phosphate (oxidative stage)
Step 1 of 3: glucose-6-phosphate dehydrogenase (NADP(+)) (EC 1.1.1.49); glucose-6-phosphate dehydrogenase [NAD(P)(+)] (EC 1.1.1.363). Genes: zwf (SPV1_13097, Q0EXI0), zwf (SPV1_00932, Q0F2T2)
  D-glucose 6-phosphate + NADP(+) = 6-phospho-D-glucono-1,5-lactone + NADPH + H(+) [RHEA:15841]
Step 2 of 3: 6-phosphogluconolactonase (EC 3.1.1.31). Genes: pgl (SPV1_00942, Q0F2T0)
  6-phospho-D-glucono-1,5-lactone + H2O = 6-phospho-D-gluconate + H(+) [RHEA:12556]

Not placed at a step:
Other members. Genes: SPV1_00937 (Q0F2T1)
